A KEGG organism pathway
Organism: Bradyrhizobium brasilense CB627 (Prokaryotes > Bacteria > Alphaproteobacteria > Bradyrhizobium)
The steps and any description are KEGG's general ones. This genome's genes are matched to them by orthology.

Reaction sequence 1:
1. Phosphoenolpyruvate + D-Erythrose 4-phosphate => 2-Dehydro-3-deoxy-D-arabino-heptonate 7-phosphate. Phosphoenolpyruvate + D-Erythrose 4-phosphate + H2O <=> 2-Dehydro-3-deoxy-D-arabino-heptonate 7-phosphate + Orthophosphate (R01826, EC 2.5.1.54). Catalysed by 3-deoxy-7-phosphoheptulonate synthase: QA636_23780, QA636_26810.
2. 2-Dehydro-3-deoxy-D-arabino-heptonate 7-phosphate => 3-Dehydroquinate. 2-Dehydro-3-deoxy-D-arabino-heptonate 7-phosphate <=> 3-Dehydroquinate + Orthophosphate (R03083, EC 4.2.3.4). Catalysed by 3-dehydroquinate synthase: aroB (QA636_41670).
3. 3-Dehydroquinate <=> 3-Dehydroshikimate. 3-Dehydroquinate <=> 3-Dehydroshikimate + H2O (R03084, EC 4.2.1.10). Catalysed by 3-dehydroquinate dehydratase II: aroQ (QA636_24160).
4. 3-Dehydroshikimate <=> Shikimate. Shikimate + NADP+ <=> 3-Dehydroshikimate + NADPH + H+ (R02413, EC 1.1.1.25). Catalysed by shikimate dehydrogenase: QA636_06775.
5. Shikimate => Shikimate 3-phosphate. ATP + Shikimate <=> ADP + Shikimate 3-phosphate (R02412, EC 2.7.1.71). Catalysed by shikimate kinase: QA636_41675.
6. Shikimate 3-phosphate <=> 5-O-(1-Carboxyvinyl)-3-phosphoshikimate. Phosphoenolpyruvate + Shikimate 3-phosphate <=> Orthophosphate + 5-O-(1-Carboxyvinyl)-3-phosphoshikimate (R03460, EC 2.5.1.19). Catalysed by 3-phosphoshikimate 1-carboxyvinyltransferase: aroA (QA636_00470).
7. 5-O-(1-Carboxyvinyl)-3-phosphoshikimate => Chorismate. 5-O-(1-Carboxyvinyl)-3-phosphoshikimate <=> Chorismate + Orthophosphate (R01714, EC 4.2.3.5). Catalysed by chorismate synthase: aroC (QA636_32340).

Reaction sequence 2:
1. Chorismate => Anthranilate. Chorismate + Ammonia <=> Anthranilate + Pyruvate + H2O (R00985, EC 4.1.3.27). Catalysed by anthranilate synthase: QA636_09575. Alternatively: Chorismate + L-Glutamine <=> Anthranilate + Pyruvate + L-Glutamate (R00986, EC 4.1.3.27). Catalysed by anthranilate synthase: QA636_09575.
2. Anthranilate <=> N-(5-Phospho-D-ribosyl)anthranilate. N-(5-Phospho-D-ribosyl)anthranilate + Diphosphate <=> Anthranilate + 5-Phospho-alpha-D-ribose 1-diphosphate (R01073, EC 2.4.2.18). Catalysed by anthranilate phosphoribosyltransferase: trpD (QA636_21895), trpD (QA636_33795).
3. N-(5-Phospho-D-ribosyl)anthranilate <=> 1-(2-Carboxyphenylamino)-1-deoxy-D-ribulose 5-phosphate (R03509, EC 5.3.1.24). Catalysed by phosphoribosylanthranilate isomerase: QA636_00440.
4. 1-(2-Carboxyphenylamino)-1-deoxy-D-ribulose 5-phosphate <=> Indoleglycerol phosphate. 1-(2-Carboxyphenylamino)-1-deoxy-D-ribulose 5-phosphate <=> Indoleglycerol phosphate + CO2 + H2O (R03508, EC 4.1.1.48). Catalysed by indole-3-glycerol phosphate synthase: trpC (QA636_04795), trpC (QA636_21890).
5. Indoleglycerol phosphate <=> L-Tryptophan. L-Serine + Indoleglycerol phosphate <=> L-Tryptophan + D-Glyceraldehyde 3-phosphate + H2O (R02722, EC 4.2.1.20). Catalysed by tryptophan synthase alpha chain: trpA (QA636_00430); tryptophan synthase beta chain: trpB (QA636_00435).

Further reactions:
* Prephenate => Phenylpyruvate. Prephenate <=> Phenylpyruvate + H2O + CO2 (R01373, EC 4.2.1.51, 4.2.1.91). Catalysed by cyclohexadienyl dehydratase: QA636_22820; prephenate dehydratase: QA636_39730.
* Phenylpyruvate <=> L-Phenylalanine. L-Phenylalanine + 2-Oxoglutarate <=> Phenylpyruvate + L-Glutamate (R00694, EC 2.6.1.1, 2.6.1.9). Catalysed by aspartate aminotransferase: QA636_05675, QA636_06740; histidinol-phosphate aminotransferase: hisC (QA636_05845), hisC (QA636_10700).
* Prephenate <=> 3-(4-Hydroxyphenyl)pyruvate. Prephenate + NAD+ <=> 3-(4-Hydroxyphenyl)pyruvate + CO2 + NADH + H+ (R01728, EC 1.3.1.12). Catalysed by cyclohexadieny/prephenate dehydrogenase: QA636_05840.
* 3-(4-Hydroxyphenyl)pyruvate <=> L-Tyrosine. L-Tyrosine + 2-Oxoglutarate <=> 3-(4-Hydroxyphenyl)pyruvate + L-Glutamate (R00734, EC 2.6.1.1, 2.6.1.9). Catalysed by aspartate aminotransferase: QA636_05675, QA636_06740; histidinol-phosphate aminotransferase: hisC.
* L-Arogenate => L-Tyrosine. L-Arogenate + NAD+ <=> L-Tyrosine + CO2 + NADH + H+ (R00732, EC 1.3.1.43). Catalysed by cyclohexadieny/prephenate dehydrogenase: QA636_05840.
* L-Arogenate => L-Phenylalanine. L-Arogenate <=> L-Phenylalanine + H2O + CO2 (R00691, EC 4.2.1.51, 4.2.1.91). Catalysed by cyclohexadienyl dehydratase: QA636_22820; prephenate dehydratase: QA636_39730.
* Indoleglycerol phosphate <=> Indole. Indoleglycerol phosphate <=> Indole + D-Glyceraldehyde 3-phosphate (R02340, EC 4.2.1.20). Catalysed by tryptophan synthase alpha chain: trpA; tryptophan synthase beta chain: trpB.
* Indole => L-Tryptophan. L-Serine + Indole <=> L-Tryptophan + H2O (R00674, EC 4.2.1.20). Catalysed by tryptophan synthase alpha chain: trpA; tryptophan synthase beta chain: trpB.

This pathway is Phenylalanine, tyrosine and tryptophan biosynthesis - Bradyrhizobium brasilense CB627.
KEGG pathway bbra00400
Class: Metabolism > Amino acid metabolism

Modules complete in this genome:
* Shikimate pathway, phosphoenolpyruvate + erythrose-4P => chorismate (M00022)
* Tryptophan biosynthesis, chorismate => tryptophan (M00023)
